A KEGG organism pathway
Organism: Capilliphycus salinus (Prokaryotes > Bacteria > Cyanobacteriota > Capilliphycus)
The steps and any description are KEGG's general ones. This genome's genes are matched to them by orthology.
Only part of this genome's gene assignments is listed here.

Reaction sequence 1 (genes listed for only part of it):
Step 1: Pyruvate => (R)-2-Methylmalate. Reaction R07399.
Step 2: (R)-2-Methylmalate <=> 2-Methylmaleate. (R)-2-Methylmalate <=> 2-Methylmaleate + H2O (R03896, EC 4.2.1.35). Catalysed by 3-isopropylmalate/(R)-2-methylmalate dehydratase large subunit: leuC (ACL6C3_21890); 3-isopropylmalate/(R)-2-methylmalate dehydratase small subunit: leuD (ACL6C3_21900).
Step 3: 2-Methylmaleate <=> D-erythro-3-Methylmalate. 2-Methylmaleate + H2O <=> D-erythro-3-Methylmalate (R03898, EC 4.2.1.35). Catalysed by 3-isopropylmalate/(R)-2-methylmalate dehydratase large subunit: leuC; 3-isopropylmalate/(R)-2-methylmalate dehydratase small subunit: leuD.
Step 4: D-erythro-3-Methylmalate <=> 2-Oxobutanoate. 2-Oxobutanoate + CO2 + NADH + H+ <=> D-erythro-3-Methylmalate + NAD+ (R00994, EC 1.1.1.85). Catalysed by 3-isopropylmalate dehydrogenase: leuB (ACL6C3_10100).

Further reactions:
Pyruvate => (S)-2-Acetolactate. (S)-2-Acetolactate + CO2 <=> 2 Pyruvate (R00226, EC 2.2.1.6). Catalysed by acetolactate synthase I/III small subunit: ilvN (ACL6C3_07535).

The pathway described above: C5-Branched dibasic acid metabolism - Capilliphycus salinus
KEGG pathway csau00660
Class: Metabolism > Carbohydrate metabolism
